Organism: Alteromonas mediterranea DE. Proteins placed by automatic annotation (unreviewed entries).

Member: dTDP-4-dehydrorhamnose 3,5-epimerase (EC 5.1.3.13). Genes: MADE_1013810 (F2GAG2)
  dTDP-4-dehydro-6-deoxy-alpha-D-glucose = dTDP-4-dehydro-beta-L-rhamnose [RHEA:16969]
Member: dTDP-4-dehydrorhamnose reductase (EC 1.1.1.133). Genes: MADE_1013805 (F2GAG1)
  dTDP-beta-L-rhamnose + NADP(+) = dTDP-4-dehydro-beta-L-rhamnose + NADPH + H(+) [RHEA:21796]

Pathway: dTDP-L-rhamnose biosynthesis (carbohydrate biosynthesis) in Alteromonas mediterranea DE.
